PlantSEED subsystem: Phenylpropanoids general biosynthesis

Organism: Glycine max. PlantSEED functional roles with their genes and reactions; genes were assigned by protein similarity to curated Arabidopsis enzymes.

Phenylalanine ammonia-lyase (EC 4.3.1.24)
  genes: Glyma.03G181600.1, Glyma.02G309300.1, Glyma.19G182300.1, Glyma.03G181700.1, Glyma.10G058200.1, Glyma.13G145000.1, Glyma.20G180800.1, Glyma.10G209800.1
  L-Phenylalanine <=> NH3 + (E)-Cinnamate
  L-Tyrosine => NH3 + 4-Coumarate
Trans-cinnamate 4-monooxygenase (EC 1.14.13.11)
  genes: Glyma.10G275600.1, Glyma.14G205200.1, Glyma.20G114200.1, Glyma.02G236500.1
  NADPH + O2 + H+ + (E)-Cinnamate => H2O + NADP + 4-Coumarate
Ferulate-5-hydroxylase (EC 1.14.13.-)
  genes: Glyma.11G074100.1, Glyma.16G131200.1, Glyma.19G018300.1, Glyma.01G169200.1
  NADPH + O2 + H+ + Ferulaldehyde => H2O + NADP + 5-Hydroxyconiferaldehyde
  NADPH + O2 + H+ + Ferulate => H2O + NADP + 5-Hydroxyferulate
Coniferyl-aldehyde dehydrogenase (EC 1.2.1.68)
  genes: Glyma.09G189200.1, Glyma.05G231900.1, Glyma.07G087400.1, Glyma.08G039300.1, Glyma.05G231800.1, Glyma.09G189300.1, Glyma.07G087500.1, Glyma.08G039200.1, Glyma.09G189500.1
  H2O + NADP + Sinapaldehyde => NADPH + 2 H+ + Sinapate
  H2O + NAD + Ferulaldehyde <=> NADH + 2 H+ + Ferulate
  H2O + NADP + Ferulaldehyde <=> NADPH + 2 H+ + Ferulate

Class: Cell wall

MetaCyc pathways covered: ferulate and sinapate biosynthesis; trans-cinnamoyl-CoA biosynthesis; phenylpropanoid biosynthesis, initial reactions